Organism: Secundilactobacillus silagei JCM 19001. Proteins placed by automatic annotation (unreviewed entries).

Member: beta-ketoacyl-[acyl-carrier-protein] synthase III (EC 2.3.1.180). Genes: fabH (IWT126_01195, A0A1Z5IHC9)
  malonyl-[ACP] + acetyl-CoA + H(+) = 3-oxobutanoyl-[ACP] + CO2 + CoA [RHEA:12080]
Member: 3-oxoacyl-[acyl-carrier-protein] reductase (EC 1.1.1.100). Genes: fabG (IWT126_01191, A0A1Z5IHJ2)
  a (3R)-hydroxyacyl-[ACP] + NADP(+) = a 3-oxoacyl-[ACP] + NADPH + H(+) [RHEA:17397]
Member: beta-ketoacyl-[acyl-carrier-protein] synthase I (EC 2.3.1.41); beta-ketoacyl-[acyl-carrier-protein] synthase II (EC 2.3.1.179). Genes: fabB (IWT126_01190, A0A1Z5IHC7)
  a fatty acyl-[ACP] + malonyl-[ACP] + H(+) = a 3-oxoacyl-[ACP] + holo-[ACP] + CO2 [RHEA:22836]
  (9Z)-hexadecenoyl-[ACP] + malonyl-[ACP] + H(+) = 3-oxo-(11Z)-octadecenoyl-[ACP] + holo-[ACP] + CO2 [RHEA:55040]
Other members. Genes: accB_1 (IWT126_00665, A0A1Z5IFV4), acpP_1 (IWT126_01139, A0A1Z5IH34), accB_2 (IWT126_01189, A0A1Z5IH83), acpP_2 (IWT126_01194, A0A1Z5IHK5)

Pathway: fatty acid biosynthesis (lipid metabolism) in Secundilactobacillus silagei JCM 19001.
